Folate Metabolism in Coxiella burnetii RSA 493
Subsystem of EMBL GEMs Coxiella burnetii RSA 493, a genome-scale metabolic model of Coxiella burnetii RSA 493. It holds 6 reactions and 4 genes.
The model file names no subsystems; reactions are grouped by the subsystem or pathway that their identifiers have in BiGG, VMH, KEGG or MetaCyc, so a group may be only a fragment of its pathway.

1. Glycolaldehyde dehydrogenase, EC 1.2.1.21
   Glycolaldehyde + H2O + Nicotinamide adenine dinucleotide -> Glycolate + 2 H+ + Nicotinamide adenine dinucleotide - reduced  (cytosol)

2. Methylenetetrahydrofolate dehydrogenase (NADP), EC 1.5.1.5
   5,10-Methylenetetrahydrofolate + Nicotinamide adenine dinucleotide phosphate <-> 5,10-Methenyltetrahydrofolate + Nicotinamide adenine dinucleotide phosphate - reduced  (cytosol)
   Genes: folD

3. Methenyltetrahydrofolate cyclohydrolase, EC 3.5.4.9
   H2O + 5,10-Methenyltetrahydrofolate <-> 10-Formyltetrahydrofolate + H+  (cytosol)
   Genes: folD

4. Tetrahydrofolate aminomethyltransferase, EC 2.1.2.10
   H2O + 5,10-Methenyltetrahydrofolate -> 5-Formyltetrahydrofolate + H+  (cytosol)
   Genes: CBU_1419

5. Aminomethyltransferase, EC 2.1.2.10
   5-Formyltetrahydrofolate + H+ -> H2O + 5,10-Methenyltetrahydrofolate  (cytosol)
   Genes: CBU_0066

6. 5 10 methylenetetrahydrofolatereductase  NADPH, EC 1.5.1.20
   2 H+ + 5,10-Methylenetetrahydrofolate + Nicotinamide adenine dinucleotide phosphate - reduced -> 5-Methyltetrahydrofolate + Nicotinamide adenine dinucleotide phosphate  (cytosol)
   Genes: metF